Erythritol degradation in Ruegeria halocynthiae

Class: Carbohydrate metabolism. Proteins placed by automatic annotation (unreviewed entries).

Member: L-erythrulose-1-phosphate isomerase (EC 5.3.1.33). Genes: tpiA (SAMN05444358_101916, A0A1H2TT69)
  L-erythrulose 1-phosphate = D-erythrulose 4-phosphate [RHEA:49588]
